Pathway: Glyoxylate and dicarboxylate metabolism - Mahella australiensis
KEGG pathway mas00630
Organism: Mahella australiensis (Prokaryotes > Bacteria > Clostridia > Mahella)
The steps and any description are KEGG's general ones. This genome's genes are matched to them by orthology.
Class: Metabolism > Carbohydrate metabolism

Reactions
Glycine => L-Serine. 5,10-Methylenetetrahydrofolate + Glycine + H2O <=> Tetrahydrofolate + L-Serine (R00945, EC 2.1.2.1). Catalysed by glycine hydroxymethyltransferase: Mahau_0939.
Hydroxypyruvate => D-Glycerate. D-Glycerate + NAD+ <=> Hydroxypyruvate + NADH + H+ (R01388, EC 1.1.1.26). Catalysed by glyoxylate reductase: Mahau_1376.
Citrate <=> cis-Aconitate. Citrate <=> cis-Aconitate + H2O (R01325, EC 4.2.1.3). Catalysed by aconitate hydratase: Mahau_0319.
cis-Aconitate <=> Isocitrate. Isocitrate <=> cis-Aconitate + H2O (R01900, EC 4.2.1.3). Catalysed by aconitate hydratase: Mahau_0319.
Glycolate <=> Glyoxylate. Glycolate + NAD+ <=> Glyoxylate + NADH + H+ (R00717, EC 1.1.1.26). Catalysed by glyoxylate reductase: Mahau_1376.
L-Glutamate => L-Glutamine. ATP + L-Glutamate + Ammonia <=> ADP + Orthophosphate + L-Glutamine (R00253, EC 6.3.1.2). Catalysed by glutamine synthetase: Mahau_1705.
Hydroxypyruvate <=> 2-Hydroxy-3-oxopropanoate (R01394, EC 5.3.1.22). Catalysed by hydroxypyruvate isomerase: Mahau_1295.
D-Glycerate <=> 2-Hydroxy-3-oxopropanoate. D-Glycerate + NAD+ <=> 2-Hydroxy-3-oxopropanoate + NADH + H+ (R01745, EC 1.1.1.60). Catalysed by 2-hydroxy-3-oxopropionate reductase: Mahau_0477.
D-Glycerate <=> 2-Hydroxy-3-oxopropanoate. D-Glycerate + NADP+ <=> 2-Hydroxy-3-oxopropanoate + NADPH + H+ (R01747, EC 1.1.1.60). Catalysed by 2-hydroxy-3-oxopropionate reductase: Mahau_0477.
D-Glycerate => 2-Phospho-D-glycerate. D-Glycerate + ATP <=> 2-Phospho-D-glycerate + ADP (R08572, EC 2.7.1.165). Catalysed by glycerate 2-kinase: Mahau_0401.
4-Hydroxy-2-oxoglutarate <=> Pyruvate + Glyoxylate (R00470, EC 4.1.3.16, 4.1.3.42). Catalysed by 2-dehydro-3-deoxyphosphogluconate aldolase / (4S)-4-hydroxy-2-oxoglutarate aldolase: Mahau_2119, Mahau_1145; 4-hydroxy-2-oxoglutarate aldolase: Mahau_1310.
N-Formylderivatives => Formate. L-Formylkynurenine + H2O <=> Formate + L-Kynurenine (R01959, EC 3.5.1.9). Catalysed by arylformamidase: Mahau_0325.
